L-aspartate degradation I

Organism: Solanum lycopersicum
Source: TomatoCyc table of 20230103 (computationally predicted pathway/genome database)

Identifier: ASPARTATE-DEG1-PWY
Pathway class: L-aspartate Degradation
Evidence in the reference record: computational

Summary (from the reference record of this pathway):
In prokaryotes and eukaryotes the four-carbon amino acid aspartate is converted to the corresponding keto acid oxaloacetate by transamination using α-ketoglutarate as acceptor of the amino group. This reversible reaction also biosynthesizes aspartate (see pathway L-aspartate biosynthesis). Oxaloacetate is a tricarboxylic acid (TCA) cycle intermediate, as shown in the pathway link. Oxaloacetate can also be converted by phosphoenolpyruvate carboxykinase to phosphoenolpyruvate for use in gluconeogenesis (see pathway gluconeogenesis I). Aspartate is therefore a link between amino acid and carbohydrate metabolism. In addition, aspartate is a precursor for the biosynthesis of many other compounds including lysine, threonine, methionine and NAD+ (see aspartate superpathway and L-aspartate biosynthesis).

There are also several other routes for aspartate degradation. In mammals and most land vertebrates, aspartate can be degraded by entering the urea cycle at the point of citrulline, and is ultimately converted to fumarate (see pathway urea cycle). In another eukaryotic route, aspartate is degraded to malate as part of the reversible malate-aspartate shuttle found in liver, heart and kidney. This is one of several shuttle mechanisms used to transfer electrons from cytosolic NADH produced by glycolysis into the mitochondrion, because NADH itself cannot cross the inner mitochondrial membrane (see pathway L-aspartate degradation II). In prokaryotes, aspartate can be degraded to fumarate by aspartate ammonia-lyase (see pathway L-glutamate degradation II). [Voet04] [Gottschalk86] [Salway04a]

Reactions in order:
1. L-aspartate + 2-oxoglutarate <=> oxaloacetate + L-glutamate (EC 2.6.1.1; ASPAMINOTRANS-RXN)
   enzyme: aspartate transaminase, encoded by Solyc03g007070.3, Solyc04g054710.3, Solyc07g032740.4, Solyc07g055210.3, Solyc08g041870.3, Solyc08g068330.4, Solyc08g079750.3, Solyc10g075170.3

Genes (8): Solyc03g007070, PAT, Solyc07g032740, Solyc07g055210, Solyc08g041870, Solyc08g068330, Solyc08g079750, Solyc10g075170
